# Lipid metabolism > fatty acid biosynthesis > mitochondrial fatty acid synthase (mtFAS) system > phosphopantetheinyl transferase (mtPPT)

Organism: Vaccinium macrocarpon
Source: MapMan bin assignment (PLAZA 5.0)

Genes assigned to this bin (1):
- vmacro07419

Identifier: 5.1.5.2
Parent bin: Lipid metabolism > fatty acid biosynthesis > mitochondrial fatty acid synthase (mtFAS) system
